Lipids in Sphaerobacter thermophilus DSM 20745
Subsystem of EMBL GEMs Sphaerobacter thermophilus DSM 20745, a genome-scale metabolic model of Sphaerobacter thermophilus DSM 20745. It holds 7 reactions and 7 genes.
The model file names no subsystems; reactions are grouped by the subsystem or pathway that their identifiers have in BiGG, VMH, KEGG or MetaCyc, so a group may be only a fragment of its pathway.

- Acetyl-CoA + Decanoyl CoA <=> 3-Oxododecanoyl-CoA + CoA in the cytosol. Acetyl CoA C acyltransferase  decanoyl CoA (EC 2.3.1.16), encoded by WP_012873365.1.
- Acetyl-CoA + Dodecanoyl CoA n C120CoA <=> 3-Oxotetradecanoyl-CoA + CoA in the cytosol. Acetyl CoA C acyltransferase  dodecanoyl CoA, encoded by WP_012873365.1.
- O2 + 2 2-Methylbutanoyl-CoA => 2 H2O + 2 Trans-2-Methylbut-2-enoyl-CoA in the cytosol. Acyl CoA dehydrogenase  2 methylbutnoyl CoA (EC 1.3.99.2), encoded by WP_012871683.1 or WP_012873364.1.
- NAD+ + Decanoyl CoA <=> Trans-Dec-2-enoyl-CoA + H+ + NADH in the cytosol. Acyl CoA dehydrogenase  decanoyl CoA (EC 1.1.1, 1.3.99.3), encoded by WP_012871305.1 or WP_012871683.1.
- NAD+ + Dodecanoyl CoA n C120CoA <=> H+ + NADH + Trans Dodec 2 enoyl CoA in the cytosol. Acyl CoA dehydrogenase  dodecanoyl CoA, encoded by WP_012871305.1 or WP_012871683.1.
- NAD+ + 3-Hydroxy-2-methylpropanoate => H+ + NADH + S Methylmalonate semialdehyde in the cytosol. 3 hydroxyacyl CoA dehydrogenase, encoded by WP_012873366.1.
- Acetyl-CoA + 17 H+ + 6 Malonyl-CoA + 12 NADPH => 6 CO2 + 7 CoA + 5 H2O + 12 NADP+ + Tetradecanoate (n-C14:0) in the cytosol. B-ketoacyl synthetase (n-C14:0) (EC 2.3.1.41), encoded by WP_012870859.1 and WP_012871693.1.

Genes: WP_012873365.1, WP_012871683.1, WP_012873364.1, WP_012871305.1, WP_012873366.1, WP_012870859.1, WP_012871693.1